AGORA2 Corynebacterium variabile DSM 44702: Fatty acid oxidation
Organism: Corynebacterium variabile DSM 44702
6 reactions and 6 genes.

reaction | equation | compartment | EC | gene rule | PMID
acetyl-CoA C-acyltransferase (butanoyl-CoA) (r) | Acetyl-CoA + Butanoyl-CoA <-> 3-Oxohexanoyl-CoA + CoA | cytosol | 2.3.1.16 | (CVAR_RS05100 or CVAR_RS10905 or CVAR_RS06580 or CVAR_RS01540 or CVAR_RS15270) or (CVAR_RS06580 or CVAR_RS05100 or CVAR_RS10905 or CVAR_RS04775 or CVAR_RS15270 or CVAR_RS01540) | -
acetyl-CoA C-acyltransferase (hexanoyl-CoA) (r) | Acetyl-CoA + Hexanoyl-CoA (n-C6:0CoA) <-> 3-Oxooctanoyl-CoA + CoA | cytosol | 2.3.1.16 | CVAR_RS15270 or CVAR_RS01540 or CVAR_RS06580 or CVAR_RS05100 or CVAR_RS10905 | -
acetyl-CoA C-acyltransferase (octanoyl-CoA) (r) | Acetyl-CoA + Octanoyl-CoA (n-C8:0CoA) <-> 3-Oxodecanoyl-CoA + CoA | cytosol | 2.3.1.16 | CVAR_RS15270 or CVAR_RS01540 or CVAR_RS06580 or CVAR_RS05100 or CVAR_RS10905 | -
acetyl-CoA C-acyltransferase (decanoyl-CoA) (r) | Acetyl-CoA + Decanoyl-CoA (n-C10:0CoA) <-> 3-Oxododecanoyl-CoA + CoA | cytosol | 2.3.1.16 | CVAR_RS06580 or CVAR_RS10905 or CVAR_RS05100 or CVAR_RS15270 or CVAR_RS01540 | -
acetyl-CoA C-acyltransferase (dodecanoyl-CoA) (r) | Acetyl-CoA + Dodecanoyl-CoA (n-C12:0CoA) <-> 3-Oxotetradecanoyl-CoA + CoA | cytosol | 2.3.1.16 | CVAR_RS05100 or CVAR_RS10905 or CVAR_RS06580 or CVAR_RS01540 or CVAR_RS15270 | -
acetyl-CoA C-acyltransferase (tetradecanoyl-CoA) (r) | Acetyl-CoA + Tetradecanoyl-CoA (n-C14:0CoA) <-> 3-oxopalmitoyl-CoA(4-) + CoA | cytosol | 2.3.1.16 | CVAR_RS06580 or CVAR_RS10905 or CVAR_RS05100 or CVAR_RS15270 or CVAR_RS01540 | -

Genes: CVAR_RS05100, CVAR_RS10905, CVAR_RS06580, CVAR_RS01540, CVAR_RS15270, CVAR_RS04775